Pyruvate fermentation to lactate in Pseudolactococcus insecticola

Class: Fermentation. Proteins placed by automatic annotation (unreviewed entries).

Sub-pathway: (S)-lactate from pyruvate
Step 1 of 1: L-lactate dehydrogenase (EC 1.1.1.27). Genes: ldh (Hs20B_04330, A0A6A0B5P4)
  (S)-lactate + NAD(+) = pyruvate + NADH + H(+) [RHEA:23444]
